MapMan bin: Cell cycle organisation > mitosis and meiosis > metaphase to anaphase transition > Anaphase-Promoting Complex/Cyclosome (APC/C)-dependent ubiquitination > activator protein (FZR)
Species: Zea mays
Database: MapMan bin assignment (PLAZA 5.0)
Identifier: 13.3.3.1.3
Parent bin: Cell cycle organisation > mitosis and meiosis > metaphase to anaphase transition > Anaphase-Promoting Complex/Cyclosome (APC/C)-dependent ubiquitination

Genes assigned to this bin (3):
- LOC100193750 (uncharacterized LOC100193750)
- LOC100384147 (uncharacterized LOC100384147)
- LOC103631177 (protein FIZZY-RELATED 2)
